Organism: Pseudodesulfovibrio hydrargyri. Proteins placed by automatic annotation (unreviewed entries).

Member: glycerol-3-phosphate dehydrogenase [NAD(P)(+)] (EC 1.1.1.94); glycerol-3-phosphate dehydrogenase (NAD(+)) (EC 1.1.1.8). Genes: gpsA (BerOc1_01404, A0A1J5N861)
  sn-glycerol 3-phosphate + NAD(+) = dihydroxyacetone phosphate + NADH + H(+) [RHEA:11092]
  sn-glycerol 3-phosphate + NADP(+) = dihydroxyacetone phosphate + NADPH + H(+) [RHEA:11096]

Pathway: glycerophospholipid metabolism (membrane lipid metabolism) in Pseudodesulfovibrio hydrargyri.
